N(7)-methylguanine-tRNA biosynthesis in Pisolithus microcarpus 441

Class: tRNA modification. Proteins placed by automatic annotation (unreviewed entries).

Member: tRNA (guanine(46)-N(7))-methyltransferase (EC 2.1.1.33). Genes: PISMIDRAFT_90612 (A0A0C9ZS65)
  guanosine(46) in tRNA + S-adenosyl-L-methionine = N(7)-methylguanosine(46) in tRNA + S-adenosyl-L-homocysteine [RHEA:42708]
Other members. Genes: PISMIDRAFT_106339 (A0A0C9Z1I3)
